L-proline degradation into L-glutamate in Amycolatopsis acidiphila

Class: Amino-acid degradation. Proteins placed by automatic annotation (unreviewed entries).

Sub-pathway: L-glutamate from L-proline
Step 1 of 2: proline dehydrogenase (EC 1.5.5.2). Genes: FNH06_30980 (A0A558A002), FNH06_25005 (A0A558A4H9)
  L-proline + a quinone = (S)-1-pyrroline-5-carboxylate + a quinol + H(+) [RHEA:23784]
Step 2 of 2: L-glutamate gamma-semialdehyde dehydrogenase (EC 1.2.1.88). Genes: pruA (FNH06_28685, A0A558A1M6), pruA (FNH06_25000, A0A558A4I7)
  L-glutamate 5-semialdehyde + NAD(+) + H2O = L-glutamate + NADH + 2 H(+) [RHEA:30235]
